1544413.3 (emmamglass/ProbioticsAndWomensHealth): Biotin metabolism
Organism: Corynebacterium lowii
3 reactions and 3 genes.
The model file names no subsystems; reactions are grouped by the subsystem or pathway that their identifiers have in BiGG, VMH, KEGG or MetaCyc, so a group may be only a fragment of its pathway.
Identifiers like salr:FQU85_12650 are KEGG genes, often of other species, which seem to stand in for this genome's matching genes.

1. Biotin:CoA ligase (AMP-forming) (rxn00792_c), EC 6.2.1.11, 6.3.4.10, 6.3.4.11
   BIOT + ATP → Biotinyl-5-AMP + PPi  (cytosol)
   Genes: salr:FQU85_12650 or chn:A605_03425

2. Biotinyl-5'-AMP:apo-[carboxylase] ligase (AMP-forming) (rxn06864_c), EC 6.3.4.10, 6.3.4.11, 6.3.4.15
   Apo-[carboxylase] + Biotinyl-5-AMP ⇌ Holo-[carboxylase] + AMP + 2 H+  (cytosol)
   Genes: salr:FQU85_12650 or chn:A605_03425

3. 7,8-Diaminononanoate:carbon-dioxide cyclo-ligase (rxn27785_c), EC 6.3.3.3
   7-8-Diaminononanoate + ATP + CO2 → Dethiobiotin + ADP + Phosphate + 3 H+  (cytosol)
   Genes: sgl:SG1466